AMP biosynthesis via de novo pathway in Clostridium liquoris

Class: Purine metabolism. Proteins placed by automatic annotation (unreviewed entries).

Sub-pathway: AMP from IMP
Step 1 of 2: adenylosuccinate synthase (EC 6.3.4.4). Genes: purA (CLLI_03490, A0A2T0B919)
  IMP + L-aspartate + GTP = N(6)-(1,2-dicarboxyethyl)-AMP + GDP + phosphate + 2 H(+) [RHEA:15753]
Step 2 of 2: adenylosuccinate lyase (EC 4.3.2.2). Genes: purB (CLLI_03920, A0A2T0B8L4)
  (2S)-2-[5-amino-1-(5-phospho-beta-D-ribosyl)imidazole-4-carboxamido]succinate = 5-amino-1-(5-phospho-beta-D-ribosyl)imidazole-4-carboxamide + fumarate [RHEA:23920]
  N(6)-(1,2-dicarboxyethyl)-AMP = fumarate + AMP [RHEA:16853]
